Organism: Rattus norvegicus (translated from human by orthology)

Regulation collected from pathway and interaction resources:
1. Myc (Myc proto-oncogene protein) induces transcription of [this gene product] [DoRothEA-A, ENCODE-proximal, HTRI, HTRIdb, IntAct, RegNetwork, TRED, DoRothEA confidence A; PMID 12695333, 24951594]
2. Nwd1 induces transcription of [this gene product] [IntAct; PMID 24951594]

Target: Srd5a1
Identifier: P24008
Protein name: 3-oxo-5-alpha-steroid 4-dehydrogenase 1